Organism: Malus domestica
Source: MapMan bin assignment (PLAZA 5.0)

Scaffolding subunit TFB3 (1):
MD15G1148500

Cyclin subunit (1):
MD12G1217300

Cyclin-dependent subunit (2):
MD06G1222900, MD14G1232000

MapMan bin: DNA damage response > nucleotide excision repair (NER) > multi-functional TFIIh complex > CAK kinase module
Identifier: 14.6.3.1
Parent bin: DNA damage response > nucleotide excision repair (NER) > multi-functional TFIIh complex
Child terms with annotated genes: DNA damage response > nucleotide excision repair (NER) > multi-functional TFIIh complex > CAK kinase module > scaffolding subunit TFB3 (1); DNA damage response > nucleotide excision repair (NER) > multi-functional TFIIh complex > CAK kinase module > cyclin subunit (1); DNA damage response > nucleotide excision repair (NER) > multi-functional TFIIh complex > CAK kinase module > cyclin-dependent kinase subunit (2)
